Protein pupylation in Streptomyces jumonjinensis

Class: Protein modification. Proteins placed by automatic annotation (unreviewed entries).

Other members. Genes: pafA (FF041_04965, A0A646KBG7)
